MapMan bin: Protein homeostasis > ubiquitin-proteasome system > 26S proteasome > 19S regulatory particle > non-ATPase components > regulatory component RPN2
Species: Triticum turgidum
Database: MapMan bin assignment (PLAZA 5.0)
Identifier: 19.2.5.2.2.2
Parent bin: Protein homeostasis > ubiquitin-proteasome system > 26S proteasome > 19S regulatory particle > non-ATPase components

Genes assigned to this bin (4):
TRITD1Av1G200950, TRITD1Bv1G191670, TRITD2Bv1G211780, TRITD2Av1G250090
